Ether lipid metabolism - Odobenus rosmarus divergens (Pacific walrus)
KEGG pathway oro00565
Organism: Odobenus rosmarus divergens (Pacific walrus) (Eukaryotes > Animals > Mammals > Carnivora)
Derived from the reference map by orthology, which does not show that the pathway is active here.
Class: Metabolism > Lipid metabolism

[Sulfoglycolipids biosynthesis, ceramide/1-alkyl-2-acylglycerol => sulfatide/seminolipid (module M00067, complete in this genome)]
Step 1: N-Acylsphingosine => Galactosylceramide. UDP-alpha-D-galactose + N-Acylsphingosine <=> UDP + Galactosylceramide (R01500, EC 2.4.1.47). Catalysed by ceramide galactosyltransferase: UGT8 (101383800).
Step 2: Galactosylceramide => Sulfatide. 3'-Phosphoadenylyl sulfate + Galactosylceramide <=> Adenosine 3',5'-bisphosphate + Sulfatide (R04017, EC 2.8.2.11). Catalysed by galactosylceramide sulfotransferase: GAL3ST1 (101371578).
Step 3: New starting compound: 1-Alkyl-2-acylglycerol => Galactosyl-1-alkyl-2-acylglycerol. 1-Alkyl-2-acylglycerol + UDP-alpha-D-galactose <=> Galactosyl-1-alkyl-2-acylglycerol + UDP (R10804, EC 2.4.1.47). Catalysed by ceramide galactosyltransferase: UGT8.
Step 4: Galactosyl-1-alkyl-2-acylglycerol => Seminolipid. 3'-Phosphoadenylyl sulfate + Galactosyl-1-alkyl-2-acylglycerol <=> Adenosine 3',5'-bisphosphate + Seminolipid (R10805, EC 2.8.2.11). Catalysed by galactosylceramide sulfotransferase: GAL3ST1.

[Further reactions]
- 1-(1-Alkenyl)-sn-glycero-3-phosphocholine => sn-Glycero-3-phosphocholine. 1-(1-Alkenyl)-sn-glycero-3-phosphocholine + H2O <=> Aldehyde + sn-Glycero-3-phosphocholine (R02745, EC 3.3.2.2). Catalysed by alkenylglycerophosphocholine hydrolase: TMEM86A (101372256), TMEM86B (101385614).
- sn-Glycero-3-phosphoethanolamine => 1-(1-Alkenyl)-sn-glycero-3-phosphoethanolamine. 1-(1-Alkenyl)-sn-glycero-3-phosphoethanolamine + H2O <=> Aldehyde + sn-Glycero-3-phosphoethanolamine (R03415, EC 3.3.2.2). Catalysed by alkenylglycerophosphocholine hydrolase: TMEM86A, TMEM86B.
- 1-(1-Alkenyl)-sn-glycero-3-phosphoethanolamine => O-1-Alk-1-enyl-2-acyl-sn-glycero-3-phosphoethanolamine. Acyl-CoA + 1-(1-Alkenyl)-sn-glycero-3-phosphoethanolamine <=> CoA + O-1-Alk-1-enyl-2-acyl-sn-glycero-3-phosphoethanolamine (R04413, EC 2.3.1.121). Catalysed by lysophospholipid acyltransferase: LPCAT4 (101385159).
- O-1-Alk-1-enyl-2-acyl-sn-glycero-3-phosphoethanolamine => 1-(1-Alkenyl)-sn-glycero-3-phosphoethanolamine. O-1-Alk-1-enyl-2-acyl-sn-glycero-3-phosphoethanolamine + H2O <=> 1-(1-Alkenyl)-sn-glycero-3-phosphoethanolamine + Carboxylate (R07379, EC 3.1.1.4). Catalysed by secretory phospholipase A2: PLA2G2C (101366171), PLA2G5 (101366454), PLA2G3 (101366777), PLA2G1B (101369096), PLA2G2F (101371267), PLA2G2D (101371554), 101371862, PLA2G12A (101375978), 101377802, PLA2G12B (101385106); phospholipase B1, membrane-associated: PLB1 (101374070); cytosolic phospholipase A2: PLA2G4B (101362322), PLA2G4A (101374803), PLA2G4F (101377203), PLA2G4D (101377493), PLA2G4E (101386671); calcium-independent phospholipase A2: PLA2G6 (101377812); HRAS-like suppressor 3: 101384196.
- 1-(1-Alkenyl)-sn-glycero-3-phosphoethanolamine => 1-(1-Alkenyl)-sn-glycerol. 1-(1-Alkenyl)-sn-glycero-3-phosphoethanolamine + H2O <=> 1-(1-Alkenyl)-sn-glycerol + Ethanolamine phosphate (R07380, EC 3.1.4.-). Catalysed by ectonucleotide pyrophosphatase/phosphodiesterase family member 6: ENPP6 (101370169).
- 1-(1-Alkenyl)-sn-glycero-3-phosphoethanolamine => 1-(1-Alkenyl)-sn-glycero-3-phosphate. 1-(1-Alkenyl)-sn-glycero-3-phosphoethanolamine + H2O <=> 1-(1-Alkenyl)-sn-glycero-3-phosphate + Ethanolamine (R07388, EC 3.1.4.39). Catalysed by ectonucleotide pyrophosphatase/phosphodiesterase family member 2: ENPP2 (101375804); lysophospholipase D: 101367161, GDPD3 (101382699), GDPD1 (101385977).
- O-1-Alk-1-enyl-2-acyl-sn-glycero-3-phosphoethanolamine <=> 1-Alkenyl-2-acylglycerol. O-1-Alk-1-enyl-2-acyl-sn-glycero-3-phosphoethanolamine + CMP <=> 1-Alkenyl-2-acylglycerol + CDP-ethanolamine (R07384, EC 2.7.8.1). Catalysed by ethanolaminephosphotransferase: SELENOI (101364259); choline/ethanolamine phosphotransferase: CEPT1 (101385081).
- O-1-Alk-1-enyl-2-acyl-sn-glycero-3-phosphoethanolamine => 2-Acyl-1-(1-alkenyl)-sn-glycero-3-phosphate. O-1-Alk-1-enyl-2-acyl-sn-glycero-3-phosphoethanolamine + H2O <=> 2-Acyl-1-(1-alkenyl)-sn-glycero-3-phosphate + Ethanolamine (R07385, EC 3.1.4.4). Catalysed by phospholipase D1/2: PLD1 (101369263), PLD2 (101383564); phospholipase D3/4: PLD4 (101366269), PLD3 (101373420).
- 1-Alkyl-2-acetyl-sn-glycerol => 2-Acetyl-1-alkyl-sn-glycero-3-phosphocholine. CDP-choline + 1-Alkyl-2-acetyl-sn-glycerol <=> CMP + 2-Acetyl-1-alkyl-sn-glycero-3-phosphocholine (R04321, EC 2.7.8.2). Catalysed by diacylglycerol cholinephosphotransferase: CHPT1 (101377488); choline/ethanolamine phosphotransferase: CEPT1.
- 2-Acetyl-1-alkyl-sn-glycero-3-phosphocholine => 1-Organyl-2-lyso-sn-glycero-3-phosphocholine. 2-Acetyl-1-alkyl-sn-glycero-3-phosphocholine + H2O <=> 1-Organyl-2-lyso-sn-glycero-3-phosphocholine + Acetate (R04452, EC 3.1.1.47). Catalysed by platelet-activating factor acetylhydrolase: PLA2G7 (101377231), PAFAH2 (101379860); platelet-activating factor acetylhydrolase IB subunit alpha: PAFAH1B1 (101368543); platelet-activating factor acetylhydrolase IB subunit beta/gamma: PAFAH1B3 (101373743), PAFAH1B2 (101379583).
- 1-Organyl-2-lyso-sn-glycero-3-phosphocholine => 2-Acetyl-1-alkyl-sn-glycero-3-phosphocholine. Acetyl-CoA + 1-Organyl-2-lyso-sn-glycero-3-phosphocholine <=> CoA + 2-Acetyl-1-alkyl-sn-glycero-3-phosphocholine (R03437, EC 2.3.1.67). Catalysed by lysophosphatidylcholine acyltransferase / lyso-PAF acetyltransferase: LPCAT1 (101362482), LPCAT2 (101377840); lysophospholipid acyltransferase: LPCAT4.
- 1-Organyl-2-lyso-sn-glycero-3-phosphocholine => 1-Radyl-2-acyl-sn-glycero-3-phosphocholine. Acyl-CoA + 1-Organyl-2-lyso-sn-glycero-3-phosphocholine <=> CoA + 1-Radyl-2-acyl-sn-glycero-3-phosphocholine (R03438, EC 2.3.1.23). Catalysed by lysophosphatidylcholine acyltransferase / lyso-PAF acetyltransferase: LPCAT1, LPCAT2.
- 1-Radyl-2-acyl-sn-glycero-3-phosphocholine => 1-Organyl-2-lyso-sn-glycero-3-phosphocholine. 1-Radyl-2-acyl-sn-glycero-3-phosphocholine + H2O <=> 1-Organyl-2-lyso-sn-glycero-3-phosphocholine + Carboxylate (R07387, EC 3.1.1.4). Catalysed by secretory phospholipase A2: PLA2G2C, PLA2G5, PLA2G3, PLA2G1B, PLA2G2F, PLA2G2D, 101371862, PLA2G12A, 101377802, PLA2G12B; phospholipase B1, membrane-associated: PLB1; cytosolic phospholipase A2: PLA2G4B, PLA2G4A, PLA2G4F, PLA2G4D, PLA2G4E; calcium-independent phospholipase A2: PLA2G6; HRAS-like suppressor 3: 101384196.
- 2-Acyl-1-alkyl-sn-glycero-3-phosphate => 1-Alkyl-2-acylglycerol. 2-Acyl-1-alkyl-sn-glycero-3-phosphate + H2O <=> 1-Alkyl-2-acylglycerol + Orthophosphate (R04162, EC 3.1.3.4). Catalysed by phospholipid phosphatase: PLPP1 (101370883), PLPP3 (101378709), PLPP2 (101384673).
- 1-Alkyl-2-acylglycerol => 1-Alkyl-2-acylglycerophosphoethanolamine. CDP-ethanolamine + 1-Alkyl-2-acylglycerol <=> CMP + 1-Alkyl-2-acylglycerophosphoethanolamine (R06364, EC 2.7.8.1). Catalysed by ethanolaminephosphotransferase: SELENOI; choline/ethanolamine phosphotransferase: CEPT1.
- 1-Alkyl-2-acylglycerophosphoethanolamine => O-1-Alk-1-enyl-2-acyl-sn-glycero-3-phosphoethanolamine. 1-Alkyl-2-acylglycerophosphoethanolamine + 2 Ferrocytochrome b5 + Oxygen + 2 H+ <=> O-1-Alk-1-enyl-2-acyl-sn-glycero-3-phosphoethanolamine + 2 Ferricytochrome b5 + 2 H2O (R04571, EC 1.14.19.77). Catalysed by plasmanylethanolamine desaturase: 101379558.
- 1-Alkyl-2-acylglycerol => 1-Radyl-2-acyl-sn-glycero-3-phosphocholine. 1-Alkyl-2-acylglycerol + CDP-choline <=> 1-Radyl-2-acyl-sn-glycero-3-phosphocholine + CMP (R07389, EC 2.7.8.2). Catalysed by diacylglycerol cholinephosphotransferase: CHPT1; choline/ethanolamine phosphotransferase: CEPT1.
- Acylglycerone phosphate => O-Alkylglycerone phosphate. Acylglycerone phosphate + Long-chain alcohol <=> O-Alkylglycerone phosphate + Long-chain acid anion (R04311, EC 2.5.1.26). Catalysed by alkyldihydroxyacetonephosphate synthase: AGPS (101385391).

[Compounds on the reference map, across all species]
sn-Glycero-3-phosphocholine; Plasmenylcholine; sn-Glycero-3-phosphoethanolamine; 2-Acetyl-1-alkyl-sn-glycero-3-phosphate; 1-Alkyl-sn-glycerol; 1-Alkyl-2-acylglycerol; Acylglycerone phosphate; 1-Alkenyl-2-acylglycerol; O-Alkylglycerone phosphate; 1-Alkyl-2-acetyl-sn-glycerol; 1-Alkyl-sn-glycero-3-phosphate; 1-Organyl-2-lyso-sn-glycero-3-phosphocholine; 1-O-Alkyl-2-acetyl-3-acyl-sn-glycerol; 1-Alkyl-2-acylglycerophosphoethanolamine; 1-(1-Alkenyl)-sn-glycero-3-phosphocholine; 2-Acetyl-1-alkyl-sn-glycero-3-phosphocholine; 1-(1-Alkenyl)-sn-glycero-3-phosphoethanolamine; O-1-Alk-1-enyl-2-acyl-sn-glycero-3-phosphoethanolamine; 1-Radyl-2-acyl-sn-glycero-3-phosphocholine; 2-Acyl-1-alkyl-sn-glycero-3-phosphate; 1-(1-Alkenyl)-sn-glycerol; 1-(1-Alkenyl)-sn-glycero-3-phosphate; 2-Acyl-1-(1-alkenyl)-sn-glycero-3-phosphate; Seminolipid; Galactosyl-1-alkyl-2-acylglycerol

[Modules complete in this genome]
- Sulfoglycolipids biosynthesis, ceramide/1-alkyl-2-acylglycerol => sulfatide/seminolipid (M00067)

[Related pathways]
- Glycerophospholipid metabolism
